Arginine and proline metabolism in Xanthomonas phaseoli pv. manihotis str. CIO151
Subsystem of Xam_BiGG_minimal_media (davidoctaviobotero/Xpm_metabolic_model), a genome-scale metabolic model of Xanthomonas phaseoli pv. manihotis str. CIO151. It holds 23 reactions and 33 genes.
The model file names no subsystems; reactions are grouped by the subsystem or pathway that their identifiers have in BiGG, VMH, KEGG or MetaCyc, so a group may be only a fragment of its pathway.

- H2O + 4-Aminobutanal + NAD+ -> 4-Aminobutanoate + 2 H+ + NADH in the cytosol. Aminobutyraldehyde dehydrogenase (EC 1.2.1.-, 1.2.1.19, 1.2.1.3), encoded by (1185660.4.peg.4080 or 1185660.4.peg.911 or 1185660.4.peg.4079 or 1185660.4.peg.4081) or 1185660.4.peg.2630.
- Urea CH4N2O + 4-Aminobutanoate <-> H2O + 4 Guanidinobutanoate C5H11N3O2 in the cytosol. 4-Guanidinobutanoate amidinohydrolase (EC 3.5.3.7), encoded by 1185660.4.peg.664.
- N-Acetyl-L-glutamyl 5-phosphate + ADP C10H12N5O10P2 <-> N-Acetyl-L-glutamate + ATP C10H12N5O13P3 in the cytosol. Acetylglutamate kinase (EC 2.7.2.8), encoded by 1185660.4.peg.2004 or 1185660.4.peg.2004.
- Acetate + Ornithine <-> H2O + N2-Acetyl-L-ornithine in the cytosol. Acetylornithine deacetylase (EC 3.5.1.14, 3.5.1.16), encoded by 1185660.4.peg.2005 or 1185660.4.peg.3164.
- L-Glutamate + N-Acetyl-L-glutamate 5-semialdehyde <-> 2-Oxoglutarate + N2-Acetyl-L-ornithine in the cytosol. Acetylornithine transaminase (EC 2.6.1.11), encoded by 1185660.4.peg.2157 or 1185660.4.peg.3257.
- 2-Oxoglutarate + Ornithine <-> L-Glutamate 5-semialdehyde + L-Glutamate in the cytosol. Ornithine transaminase (EC 2.6.1.13), encoded by 1185660.4.peg.2157.
- L-Glutamate + Acetyl-CoA -> N-Acetyl-L-glutamate + CoA + H+ in the cytosol. N-acetylglutamate synthase (EC 2.3.1.1), encoded by 1185660.4.peg.3151 or 1185660.4.peg.2286 or 1185660.4.peg.1448 or 1185660.4.peg.2003 or 1185660.4.peg.4127 or 1185660.4.peg.3346 or 1185660.4.peg.774.
- L-Glutamate 5-phosphate + ADP C10H12N5O10P2 <-> L-Glutamate + ATP C10H12N5O13P3 in the cytosol. Glutamate 5-kinase (EC 2.7.2.11), encoded by 1185660.4.peg.1999.
- L-Glutamate + H+ + NADH <-> 2 H2O + NAD+ + 1-Pyrroline-5-carboxylate in the cytosol. 1-pyrroline-5-carboxylate dehydrogenase (EC 1.2.1.88, 1.5.1.12), encoded by 1185660.4.peg.3682.
- L-Proline + NADP+ <-> 1-Pyrroline-5-carboxylate + NADPH + 2 H+ in the cytosol. Pyrroline-5-carboxylate reductase (EC 1.5.1.2), encoded by 1185660.4.peg.3138.
- 1-Pyrroline-5-carboxylate + NADH + 2 H+ <-> L-Proline + NAD+ in the cytosol. Pyrroline-5-carboxylate reductase(nadh) (EC 1.5.1.2, 1.5.99.8), encoded by 1185660.4.peg.3138.
- L-Proline + FAD <-> 1-Pyrroline-5-carboxylate + FADH2 in the cytosol. Proline dehydrogenase (EC 1.5.-.-, 1.5.99.8), encoded by 1185660.4.peg.3682.
- N2-Succinyl-L-ornithine + 2-Oxoglutarate <-> L-Glutamate + N2-Succinyl-L-glutamate 5-semialdehyde in the cytosol. Succinylornithine transaminase (EC 2.6.1.81), encoded by 1185660.4.peg.2157.
- H+ + S-Adenosyl-L-methionine -> S-Adenosylmethioninamine + CO2 in the cytosol. Adenosylmethionine decarboxylase (EC 4.1.1.50), encoded by 1185660.4.peg.457.
- 4 Guanidinobutanamide C5H13N4O + H2O -> Ammonium + 4 Guanidinobutanoate C5H11N3O2 in the cytosol. GUANIDINOBUTANAMIDE-NH3-RXN (EC 3.5.1.4), encoded by 1185660.4.peg.1978 or 1185660.4.peg.2410.
- N(omega)-(L-Arginino)succinate <-> Fumarate + L-Arginine in the cytosol. Argininosuccinate lyase (EC 4.3.2.1), encoded by 1185660.4.peg.2001.
- L-Arginine + H+ -> Agmatine + CO2 in the cytosol. Arginine decarboxylase (EC 4.1.1.19), encoded by 1185660.4.peg.3803.
- Diphosphate + N(omega)-(L-Arginino)succinate + AMP C10H12N5O7P + H+ <-> ATP C10H12N5O13P3 + L-Aspartate + L-Citrulline in the cytosol. Argininosuccinate synthase (EC 6.3.4.5), encoded by 1185660.4.peg.2007.
- 2 ATP C10H12N5O13P3 + Bicarbonate + H2O + L-Glutamine -> Carbamoyl phosphate + L-Glutamate + 2 H+ + 2 ADP C10H12N5O10P2 + Phosphate in the cytosol. Carbamoyl-phosphate synthase (glutamine-hydrolysing) (EC 6.3.5.5), encoded by 1185660.4.peg.1910 and 1185660.4.peg.1908.
- NADPH + H+ + L-Glutamate 5-phosphate -> L-Glutamate 5-semialdehyde + NADP+ + Phosphate in the cytosol. Glutamate-5-semialdehyde dehydrogenase, glyoxysome (EC 1.2.1.41), encoded by 1185660.4.peg.1998.
- 5-Methylthioadenosine + Phosphate <-> Adenine + 5-Methylthio-5-deoxy-D-ribose 1-phosphate in the cytosol. 5  methylthioadenosine phosphorylase (EC 2.4.2.28), encoded by 1185660.4.peg.1568.
- 5-Methylthio-5-deoxy-D-ribose 1-phosphate <-> 5-Methylthio-5-deoxy-D-ribulose 1-phosphate in the cytosol. 5-methylthioribose-1-phosphate isomerase (EC 5.3.1.23), encoded by 1185660.4.peg.1492.
- H2O + Succinic semialdehyde + NAD+ -> Succinate + 2 H+ + NADH in the cytosol. Succinate-semialdehyde dehydrogenase (NAD) (EC 1.2.1.16, 1.2.1.24), encoded by 1185660.4.peg.2099.